Organism: Cryobacterium zongtaii. Proteins placed by automatic annotation (unreviewed entries).

Other members. Genes: lspA (C3B61_13950, A0A2S3ZCE7), lspA (C3B61_10960, A0A2S3ZEV1)

Pathway: lipoprotein biosynthesis (signal peptide cleavage) (protein modification) in Cryobacterium zongtaii.
